Protein modification > phosphorylation > TKL protein kinase superfamily > LRR-VIII protein kinase families > protein kinase (LRR-VIII-2)
Vanilla planifolia, MapMan bin assignment (PLAZA 5.0)

Identifier: 18.4.1.8.2
Parent bin: Protein modification > phosphorylation > TKL protein kinase superfamily > LRR-VIII protein kinase families

Genes assigned to this bin (4):
- HPP92_005931
- HPP92_005932
- HPP92_005934
- HPP92_022978
